D-ribose degradation in Mycolicibacterium elephantis DSM 44368

Class: Carbohydrate metabolism. Proteins placed by automatic annotation (unreviewed entries).

Sub-pathway: D-ribose 5-phosphate from beta-D-ribopyranose
Step 2 of 2: ribokinase (EC 2.7.1.15). Genes: rbsK (MELE44368_08735, A0A439DLP6)
  D-ribose + ATP = D-ribose 5-phosphate + ADP + H(+) [RHEA:13697]
